Glycine biosynthesis in Thermococcus litoralis DSM 5473

Class: Amino-acid biosynthesis. Proteins placed by automatic annotation (unreviewed entries).

Other members. Genes: glyA (OCC_04650, H3ZPS4)
